One subsystem of EMBL GEMs Aeromicrobium choanae 9H 4, a genome-scale metabolic model of Aeromicrobium choanae 9H 4: 6 reactions and 3 genes.
The model file names no subsystems; reactions are grouped by the subsystem or pathway that their identifiers have in BiGG, VMH, KEGG or MetaCyc, so a group may be only a fragment of its pathway.

1. 4 Hydroxyphenylpyruvateoxygen oxidoreductase, EC 1.13.11.27
   3-(4-Hydroxyphenyl)pyruvate + O2 => CO2 + Homogentisate  (cytosol)
   Genes: WP_078698433.1

2. Homogentisateoxygen 1 2 oxidoreductase  decyclizing, EC 1.13.11.5
   O2 + Homogentisate => H+ + 4 Maleylacetoacetate  (cytosol)

3. Maleylacetoacetate isomerase, EC 5.2.1.2
   4 Maleylacetoacetate => 4 Fumarylacetoacetate  (cytosol)

4. Fumarylacetoacetase, EC 3.7.1.2
   H2O + 4 Fumarylacetoacetate => Acetoacetate + Fumarate + H+  (cytosol)
   Genes: WP_078698430.1

5. 4 carboxy 2 hydroxymuconate 6 semialdehyde dehydrogenase, EC 1.2.1.60
   H2O + NAD+ + 2-Hydroxy-5-carboxymethylmuconate-Semialdehyde => 2 H+ + NADH + 5-Carboxymethyl-2-hydroxymuconate  (cytosol)

6. 2-hydroxyhepta-2,4-diene-1,7-dioate isomerase
   2-Hydroxyhepta-2-4-dienedioate <=> 2-Oxohept-3-ene-1,7-dioate  (cytosol)
   Genes: WP_078698588.1

Subsystem: Tyrosine metabolism